Pathway: Carbon fixation in photosynthetic organisms - Furfurilactobacillus rossiae
KEGG pathway lros00710
Organism: Furfurilactobacillus rossiae (Prokaryotes > Bacteria > Bacilli > Furfurilactobacillus)
Projected from a reference pathway through KEGG orthologs, so not all of it need apply to this organism.
Only part of this genome's gene assignments is listed here.
Class: Metabolism > Energy metabolism

[Reductive pentose phosphate cycle (Calvin cycle) (module M00165, partly present)]
1) CO2 + D-Ribulose 1,5-bisphosphate => 3-Phospho-D-glycerate. Reaction R00024.
2) 3-Phospho-D-glycerate => 3-Phospho-D-glyceroyl phosphate. ATP + 3-Phospho-D-glycerate <=> ADP + 3-Phospho-D-glyceroyl phosphate (R01512, EC 2.7.2.3). Catalysed by phosphoglycerate kinase: LROSL1_1886.
3) 3-Phospho-D-glyceroyl phosphate => D-Glyceraldehyde 3-phosphate. D-Glyceraldehyde 3-phosphate + Orthophosphate + NAD+ <=> 3-Phospho-D-glyceroyl phosphate + NADH + H+ (R01061, EC 1.2.1.12). Catalysed by glyceraldehyde 3-phosphate dehydrogenase (phosphorylating): LROSL1_0411, LROSL1_0529, LROSL1_1887.
4) D-Glyceraldehyde 3-phosphate <=> Glycerone phosphate (R01015, EC 5.3.1.1). Catalysed by triosephosphate isomerase (TIM): LROSL1_1885.
5) D-Glyceraldehyde 3-phosphate + Glycerone phosphate => D-Fructose 1,6-bisphosphate. Reaction R01068.
6) D-Fructose 1,6-bisphosphate => D-Fructose 6-phosphate. Reaction R00762.
7) D-Fructose 6-phosphate + D-Glyceraldehyde 3-phosphate <=> D-Erythrose 4-phosphate + D-Xylulose 5-phosphate (R01067, EC 2.2.1.1). Catalysed by transketolase: LROSL1_0042, LROSL1_2028.
8) D-Erythrose 4-phosphate + Glycerone phosphate => Sedoheptulose 1,7-bisphosphate. Reaction R01829.
9) From the product of step 7: D-Erythrose 4-phosphate + D-Fructose 6-phosphate => Sedoheptulose 7-phosphate + D-Glyceraldehyde 3-phosphate. Sedoheptulose 7-phosphate + D-Glyceraldehyde 3-phosphate <=> D-Erythrose 4-phosphate + D-Fructose 6-phosphate (R08575, EC 2.2.1.2). Catalysed by transaldolase: LROSL1_1644.
10) From the product of step 8: Sedoheptulose 1,7-bisphosphate => Sedoheptulose 7-phosphate. Reaction R01845.
11) Sedoheptulose 7-phosphate + D-Glyceraldehyde 3-phosphate <=> D-Ribose 5-phosphate + D-Xylulose 5-phosphate (R01641, EC 2.2.1.1). Catalysed by transketolase: LROSL1_0042, LROSL1_2028.
12) D-Ribose 5-phosphate <=> D-Ribulose 5-phosphate (R01056, EC 5.3.1.6). Catalysed by ribose 5-phosphate isomerase A: LROSL1_2013.
13) From the product of step 11: D-Xylulose 5-phosphate => D-Ribulose 5-phosphate. D-Ribulose 5-phosphate <=> D-Xylulose 5-phosphate (R01529, EC 5.1.3.1). Catalysed by ribulose-phosphate 3-epimerase: LROSL1_1139.
14) D-Ribulose 5-phosphate => D-Ribulose 1,5-bisphosphate. Reaction R01523.
